Organism: Komagataeibacter xylinus. Proteins placed by automatic annotation (unreviewed entries).

Sub-pathway: UDP from UMP (UMPK route)
Step 1 of 1: UMP kinase (EC 2.7.4.22). Genes: pyrH (CFR75_01875, A0A318Q6A5)
  UMP + ATP = UDP + ADP [RHEA:24400]

Sub-pathway: CTP from UDP
Step 2 of 2: CTP synthase (glutamine hydrolyzing) (EC 6.3.4.2). Genes: pyrG (CFR75_09025, A0A318PL86)
  UTP + L-glutamine + ATP + H2O = CTP + L-glutamate + ADP + phosphate + 2 H(+) [RHEA:26426]
  L-glutamine + H2O = L-glutamate + NH4(+) [RHEA:15889]
  UTP + NH4(+) + ATP = CTP + ADP + phosphate + 2 H(+) [RHEA:16597]

Pathway: CTP biosynthesis via de novo pathway (pyrimidine metabolism) in Komagataeibacter xylinus.
